Phenylalanine metabolism in unclassified Clostridiales 5 (metagenomic species pangenome msp_0931)
Subsystem of Gut microbiome atlas model msp_0931, a genome-scale metabolic model of unclassified Clostridiales 5 (metagenomic species pangenome msp_0931). It holds 12 reactions.
The model file names no subsystems; reactions are grouped by the subsystem or pathway that their identifiers have in BiGG, VMH, KEGG or MetaCyc, so a group may be only a fragment of its pathway.

1. acetaldehyde:NAD+ oxidoreductase (CoA-acetylating) (rxn00171), EC 1.2.1.10
   NAD + CoA + Acetaldehyde => NADH + Acetyl-CoA + H+  (cytosol)

2. L-Phenylalanine:2-oxoglutarate aminotransferase (rxn00493), EC 2.6.1.1, 2.6.1.1, 2.6.1.9, 2.6.1.5, 2.6.1.57, 2.6.1.58, 2.6.1.9
   2-Oxoglutarate + L-Phenylalanine <=> L-Glutamate + Phenylpyruvate  (cytosol)

3. Phenylpyruvate:oxygen oxidoreductase (hydroxylating,decarboxylating) (rxn00999), EC 1.13.11.27
   O2 + Phenylpyruvate => CO2 + 2-Hydroxyphenylacetate  (cytosol)

4. 4-hydroxy-2-oxopentanoate pyruvate-lyase (rxn00540), EC 4.1.3.39
   Pyruvate + Acetaldehyde <=> 4-Hydroxy-2-oxovalerate  (cytosol)

5. Succinyl-CoA:acetyl-CoA C-acyltransferase (rxn00598), EC 2.3.1.16, 2.3.1.174
   CoA + 3-Oxoadipyl-CoA => Acetyl-CoA + Succinyl-CoA  (cytosol)

6. N-Benzoylglycine amidohydrolase (rxn01037), EC 3.5.1.32
   H2O + Hippurate <=> Glycine + Benzoate  (cytosol)

7. Phenylpropanoate:NAD+ delta2-oxidoreductase (rxn01610), EC 1.3.1.31
   NADH + H+ + (E)-Cinnamate => NAD + Phenylpropanoate  (cytosol)

8. 3-phenylpropanoate,NADH:oxygen oxidoreductase (2,3-hydroxylating) (rxn04597), EC 1.14.12.19, 1.14.12.-
   NADH + O2 + H+ + Phenylpropanoate => NAD + cis-3-(3-carboxyethyl)-3,5-cyclohexadiene-1,2-diol  (cytosol)

9. 2-phenylacetamide amidohydrolase (rxn01843), EC 3.5.1.4
   H2O + H+ + 2-Phenylacetamide <=> NH3 + PACT  (cytosol)

10. Phenylacetate:CoA ligase (rxn01842), EC 6.2.1.30
   ATP + CoA + PACT => PPi + AMP + Phenylacetyl-CoA  (cytosol)

11. trans-Cinnamate,NADH:oxygen oxidoreductase (2,3-hydroxylating) (rxn04598), EC 1.14.12.19, 1.14.12.-
   NADH + O2 + H+ + (E)-Cinnamate => NAD + cis-3-(3-Carboxyethenyl)-3,5-cyclohexadiene-1,2-diol  (cytosol)

12. (S)-3-hydroxyacyl-CoA:NAD+ oxidoreductase (rxn04750), EC 1.1.1.35
   NADH + H+ + 3-Oxoadipyl-CoA => NAD + (3S)-3-Hydroxyadipyl-CoA  (cytosol)